L-isoleucine biosynthesis in Sphingobium jiangsuense

Class: Amino-acid biosynthesis. Proteins placed by automatic annotation (unreviewed entries).

Sub-pathway: L-isoleucine from 2-oxobutanoate
Step 1 of 4: acetolactate synthase (EC 2.2.1.6). Genes: GGR43_001069 (A0A7W6BHY5), GGR43_001071 (A0A7W6BMK0), GGR43_003972 (A0A7W6FRQ3)
  2 pyruvate + H(+) = (2S)-2-acetolactate + CO2 [RHEA:25249]
Step 2 of 4: ketol-acid reductoisomerase (NADP(+)) (EC 1.1.1.86); ketol-acid reductoisomerase [NAD(P)(+)] (EC 1.1.1.383). Genes: ilvC (GGR43_001068, A0A7W6BED4)
  (2R)-2,3-dihydroxy-3-methylbutanoate + NADP(+) = (2S)-2-acetolactate + NADPH + H(+) [RHEA:22068]
  (2R,3R)-2,3-dihydroxy-3-methylpentanoate + NADP(+) = (S)-2-ethyl-2-hydroxy-3-oxobutanoate + NADPH + H(+) [RHEA:13493]
Step 3 of 4: dihydroxy-acid dehydratase (EC 4.2.1.9). Genes: ilvD (GGR43_003492, A0A7W6BIR5)
  (2R,3R)-2,3-dihydroxy-3-methylpentanoate = (S)-3-methyl-2-oxopentanoate + H2O [RHEA:27694]
  (2R)-2,3-dihydroxy-3-methylbutanoate = 3-methyl-2-oxobutanoate + H2O [RHEA:24809]
Step 4 of 4: branched-chain-amino-acid transaminase (EC 2.6.1.42). Genes: GGR43_001149 (A0A7W6FNU0)
  L-leucine + 2-oxoglutarate = 4-methyl-2-oxopentanoate + L-glutamate [RHEA:18321]
  L-isoleucine + 2-oxoglutarate = (S)-3-methyl-2-oxopentanoate + L-glutamate [RHEA:24801]
  L-valine + 2-oxoglutarate = 3-methyl-2-oxobutanoate + L-glutamate [RHEA:24813]
